Organism: Adhaeribacter pallidiroseus. Proteins placed by automatic annotation (unreviewed entries).

Sub-pathway: sirohydrochlorin from precorrin-2
Step 1 of 1: precorrin-2 dehydrogenase (EC 1.3.1.76). Genes: AHMF7616_04396 (A0A369QR39)
  precorrin-2 + NAD(+) = sirohydrochlorin + NADH + 2 H(+) [RHEA:15613]

Pathway: siroheme biosynthesis (porphyrin-containing compound metabolism) in Adhaeribacter pallidiroseus.
